7,8-dihydroneopterin triphosphate biosynthesis in Allopusillimonas soli

Class: Cofactor biosynthesis. Proteins placed by automatic annotation (unreviewed entries).

Sub-pathway: 7,8-dihydroneopterin triphosphate from GTP
Step 1 of 1: GTP cyclohydrolase I (EC 3.5.4.16). Genes: H0A68_08160 (A0A853F887), folE2 (H0A68_16215, A0A853FFH6)
  GTP + H2O = 7,8-dihydroneopterin 3'-triphosphate + formate + H(+) [RHEA:17473]
